A KEGG organism pathway
Organism: Parasedimentitalea marina (Prokaryotes > Bacteria > Alphaproteobacteria > Parasedimentitalea)
Genes are placed on KEGG's reference pathway by orthology. The organism may not use every step.

Reaction sequence 1 (genes listed for only part of it)
1) L-Tyrosine <=> 3-(4-Hydroxyphenyl)pyruvate. L-Tyrosine + 2-Oxoglutarate <=> 3-(4-Hydroxyphenyl)pyruvate + L-Glutamate (R00734, EC 2.6.1.1, 2.6.1.9). Catalysed by aspartate aminotransferase: EBB79_13710; aspartate aminotransferase: EBB79_18805; histidinol-phosphate aminotransferase: EBB79_15500, EBB79_16340.
2) 3-(4-Hydroxyphenyl)pyruvate => Homogentisate. Reaction R02521. No gene is listed for this step.
3) Homogentisate => 4-Maleylacetoacetate. Homogentisate + Oxygen <=> 4-Maleylacetoacetate (R02519, EC 1.13.11.5). Catalysed by homogentisate 1,2-dioxygenase: EBB79_00755.
4) 4-Maleylacetoacetate <=> 4-Fumarylacetoacetate (R03181, EC 5.2.1.2). Catalysed by maleylacetoacetate isomerase: maiA (EBB79_00715).
5) 4-Fumarylacetoacetate => Acetoacetate + Fumarate. Acetoacetate + Fumarate <=> 4-Fumarylacetoacetate + H2O (R01364, EC 3.7.1.2). Catalysed by fumarylacetoacetase: fahA (EBB79_00745).

Reaction sequence 2 (genes listed for only part of it)
1) 3,4-Dihydroxyphenylacetate <=> 2-Hydroxy-5-carboxymethylmuconate semialdehyde. 3,4-Dihydroxyphenylacetate + Oxygen <=> 2-Hydroxy-5-carboxymethylmuconate semialdehyde (R03303, EC 1.13.11.15). Catalysed by 3,4-dihydroxyphenylacetate 2,3-dioxygenase: hpaD (EBB79_00450).
2) 2-Hydroxy-5-carboxymethylmuconate semialdehyde <=> 5-Carboxymethyl-2-hydroxymuconate. 2-Hydroxy-5-carboxymethylmuconate semialdehyde + NAD+ + H2O <=> 5-Carboxymethyl-2-hydroxymuconate + NADH + H+ (R04418, EC 1.1.1.312, 1.2.1.60). Catalysed by 5-carboxymethyl-2-hydroxymuconic-semialdehyde dehydrogenase: hpaE (EBB79_00455); 2-hydroxy-4-carboxymuconate semialdehyde hemiacetal dehydrogenase: EBB79_03565.
3) 5-Carboxymethyl-2-hydroxymuconate <=> 5-Carboxy-2-oxohept-3-enedioate (R04379, EC 5.3.3.10). Catalysed by 5-carboxymethyl-2-hydroxymuconate isomerase: EBB79_00460.
4) 5-Carboxy-2-oxohept-3-enedioate => 2-Hydroxyhepta-2,4-dienedioate. Reaction R04380. No gene is listed for this step.
5) 2-Hydroxyhepta-2,4-dienedioate <=> 2-Oxohept-3-enedioate. Reaction R04134. No gene is listed for this step.

Further reactions
* 3,4-Dihydroxy-L-phenylalanine => Dopamine. 3,4-Dihydroxy-L-phenylalanine <=> Dopamine + CO2 (R02080, EC 4.1.1.28). Catalysed by aromatic-L-amino-acid/L-tryptophan decarboxylase: EBB79_00445, EBB79_13735.
* L-Tyrosine => Tyramine. L-Tyrosine <=> Tyramine + CO2 (R00736, EC 4.1.1.28). Catalysed by aromatic-L-amino-acid/L-tryptophan decarboxylase: EBB79_00445, EBB79_13735.
* Tyramine => 4-Hydroxyphenylacetaldehyde. Tyramine + H2O + Oxygen <=> 4-Hydroxyphenylacetaldehyde + Ammonia + Hydrogen peroxide (R02382, EC 1.4.3.4). Catalysed by monoamine oxidase: EBB79_02775.
* 3-Fumarylpyruvate => Pyruvate + Fumarate. 3-Fumarylpyruvate + H2O <=> Fumarate + Pyruvate (R01085, EC 3.7.1.20). Catalysed by fumarylpyruvate hydrolase: EBB79_21210.
* 4-Hydroxyphenylacetate => 3,4-Dihydroxyphenylacetate. 4-Hydroxyphenylacetate + Oxygen + NADH + H+ <=> 3,4-Dihydroxyphenylacetate + NAD+ + H2O (R02698, EC 1.14.14.9). Catalysed by 4-hydroxyphenylacetate 3-monooxygenase: EBB79_22945.
* 2-Hydroxy-5-carboxymethylmuconate semialdehyde <=> 5-Carboxymethyl-2-hydroxymuconate. 2-Hydroxy-5-carboxymethylmuconate semialdehyde + NADP+ + H2O <=> 5-Carboxymethyl-2-hydroxymuconate + NADPH + H+ (R04419, EC 1.1.1.312). Catalysed by 2-hydroxy-4-carboxymuconate semialdehyde hemiacetal dehydrogenase: EBB79_03565.
* 2-Hydroxyhepta-2,4-dienedioate => 2,4-Dihydroxyhept-2-enedioate. 2-Hydroxyhepta-2,4-dienedioate + H2O <=> 2,4-Dihydroxyhept-2-enedioate (R06897, EC 4.2.1.-). Catalysed by 2-oxo-hept-3-ene-1,7-dioate hydratase: hpaH (EBB79_00435).
* 2,4-Dihydroxyhept-2-enedioate => Succinate semialdehyde. Succinate semialdehyde + Pyruvate <=> 2,4-Dihydroxyhept-2-enedioate (R01647, EC 4.1.2.52). Catalysed by 4-hydroxy-2-oxoheptanedioate aldolase: EBB79_00430, EBB79_14345, EBB79_16505.
* Succinate semialdehyde => Succinate. Succinate semialdehyde + NAD+ + H2O <=> Succinate + NADH + H+ (R00713, EC 1.2.1.16). Catalysed by succinate-semialdehyde dehydrogenase / glutarate-semialdehyde dehydrogenase: EBB79_00625.
* Succinate semialdehyde => Succinate. Succinate semialdehyde + NADP+ + H2O <=> Succinate + NADPH + H+ (R00714, EC 1.2.1.16, 1.2.1.79). Catalysed by succinate-semialdehyde dehydrogenase / glutarate-semialdehyde dehydrogenase: EBB79_00625.
* 2-Oxohept-3-enedioate => 2,4-Dihydroxyhept-2-enedioate. 2-Oxohept-3-enedioate + H2O <=> 2,4-Dihydroxyhept-2-enedioate (R04132, EC 4.2.1.-). Catalysed by 2-oxo-hept-3-ene-1,7-dioate hydratase: hpaH.
* Dopamine => 3,4-Dihydroxyphenylacetaldehyde. Dopamine + H2O + Oxygen <=> 3,4-Dihydroxyphenylacetaldehyde + Ammonia + Hydrogen peroxide (R04300, EC 1.4.3.4). Catalysed by monoamine oxidase: EBB79_02775.
* 3-Methoxytyramine => 3-Methoxy-4-hydroxyphenylacetaldehyde. 3-Methoxytyramine + H2O + Oxygen <=> 3-Methoxy-4-hydroxyphenylacetaldehyde + Hydrogen peroxide + Ammonia (R04890, EC 1.4.3.4). Catalysed by monoamine oxidase: EBB79_02775.
* L-Noradrenaline => 3,4-Dihydroxymandelaldehyde. L-Noradrenaline + H2O + Oxygen <=> 3,4-Dihydroxymandelaldehyde + Ammonia + Hydrogen peroxide (R02532, EC 1.4.3.4). Catalysed by monoamine oxidase: EBB79_02775.
* L-Normetanephrine => 3-Methoxy-4-hydroxyphenylglycolaldehyde. L-Normetanephrine + H2O + Oxygen <=> 3-Methoxy-4-hydroxyphenylglycolaldehyde + Ammonia + Hydrogen peroxide (R04893, EC 1.4.3.4). Catalysed by monoamine oxidase: EBB79_02775.
* L-Adrenaline => 3,4-Dihydroxymandelaldehyde. L-Adrenaline + H2O + Oxygen <=> 3,4-Dihydroxymandelaldehyde + Methylamine + Hydrogen peroxide (R02919, EC 1.4.3.4). Catalysed by monoamine oxidase: EBB79_02775.
* L-Metanephrine => 3-Methoxy-4-hydroxyphenylglycolaldehyde. L-Metanephrine + H2O + Oxygen <=> 3-Methoxy-4-hydroxyphenylglycolaldehyde + Hydrogen peroxide + Methylamine (R04894, EC 1.4.3.4). Catalysed by monoamine oxidase: EBB79_02775.
* 3-Hydroxyphenylacetate => 3,4-Dihydroxyphenylacetate. 3-Hydroxyphenylacetate + Oxygen + NADH + H+ <=> 3,4-Dihydroxyphenylacetate + NAD+ + H2O (R03299, EC 1.14.14.9). Catalysed by 4-hydroxyphenylacetate 3-monooxygenase: EBB79_22945.
* 3,4-Dihydroxyphenylethyleneglycol <=> 3,4-Dihydroxymandelaldehyde. 3,4-Dihydroxyphenylethyleneglycol + NAD+ <=> 3,4-Dihydroxymandelaldehyde + NADH + H+ (R04880, EC 1.1.1.1). Catalysed by S-(hydroxymethyl)glutathione dehydrogenase / alcohol dehydrogenase: EBB79_02600, EBB79_16815.

This pathway is Tyrosine metabolism - Parasedimentitalea marina.
KEGG pathway sedi00350
Class: Metabolism > Amino acid metabolism
